Organism: Liquorilactobacillus aquaticus DSM 21051. Proteins placed by automatic annotation (unreviewed entries).

Sub-pathway: D-fructose 6-phosphate from N-acetylneuraminate
Step 5 of 5: glucosamine-6-phosphate deaminase (EC 3.5.99.6). Genes: nagB (FC19_GL001004, A0A0R2CY20)
  alpha-D-glucosamine 6-phosphate + H2O = beta-D-fructose 6-phosphate + NH4(+) [RHEA:12172]

Pathway: N-acetylneuraminate degradation (amino-sugar metabolism) in Liquorilactobacillus aquaticus DSM 21051.
